One subsystem of AGORA2 Bacillus flexus 27Col1 1E, a genome-scale metabolic model of Bacillus flexus 27Col1 1E, version 2.01: 23 reactions and 18 genes.

1. Carbamoyl-Phosphate Synthase (Glutamine-Hydrolysing), EC 6.3.5.5
   2 ATP + L-glutamine + Water + Bicarbonate → 2 ADP + Carbamoyl phosphate + L-glutamate + 2 proton + hydrogenphosphate  (cytosol)
   Genes: g.209156.CDS.4456

2. aspartate carbamoyltransferase, EC 2.1.3.2
   L-aspartate + Carbamoyl phosphate → N-Carbamoyl-L-aspartate + proton + hydrogenphosphate  (cytosol)
   Genes: g.209156.CDS.1103

3. Dihydroorotase, EC 3.5.2.3
   (S)-dihydroorotate + Water ⇌ N-Carbamoyl-L-aspartate + proton  (cytosol)
   Genes: g.209156.CDS.1431 or (g.209156.CDS.291 or g.209156.CDS.2428 or g.209156.CDS.5331)

4. CTP Synthase (Glutamine), EC 6.3.4.2
   ATP + L-glutamine + Water + UTP → ADP + CTP + L-glutamate + 2 proton + hydrogenphosphate  (cytosol)
   Genes: g.209156.CDS.4456 or g.209156.CDS.2811

5. dihydoorotic acid dehydrogenase (quinone8), EC 1.3.5.2
   (S)-dihydroorotate + Ubiquinone-8 → Orotate + Ubiquinol-8  (cytosol)
   Genes: g.209156.CDS.1355 and g.209156.CDS.1737

6. Orotidine-5-phosphate pyrophosphate phosphoribosyltransferase, EC 2.4.2.10
   Orotate + 5-Phospho-alpha-D-ribose 1-diphosphate → Orotidine 5-phosphate + Diphosphate  (cytosol)
   Genes: g.209156.CDS.1972 or g.209156.CDS.5442

7. Orotidine-5-Phosphate Decarboxylase, EC 4.1.1.23
   proton + Orotidine 5-phosphate → Carbon dioxide + UMP  (cytosol)
   Genes: g.209156.CDS.1628

8. dihydroorotic acid (menaquinone-8), EC 1.3.5.2
   (S)-dihydroorotate + Menaquinone 8 → Menaquinol 8 + Orotate  (cytosol)
   Genes: g.209156.CDS.1737 and g.209156.CDS.1355

9. Uridine Kinase (ATP:Uridine), EC 2.7.1.213, 2.7.1.48
   ATP + Uridine → ADP + proton + UMP  (cytosol)
   Genes: g.209156.CDS.2957

10. cytidine kinase (dCTP:Cytidine), EC 2.7.1.48
   Cytidine + dCTP → CMP + dCDP + proton  (cytosol)
   Genes: g.209156.CDS.2957

11. cytidine kinase (dUTP:Cytidine), EC 2.7.1.48
   Cytidine + dUTP → CMP + dUDP + proton  (cytosol)
   Genes: g.209156.CDS.2957

12. cytidine kinase (dATP:Cytidine), EC 2.7.1.48
   Cytidine + dATP → CMP + dADP + proton  (cytosol)
   Genes: g.209156.CDS.2957

13. cytidine kinase (dGTP:Cytidine), EC 2.7.1.48
   Cytidine + dGTP → CMP + dGDP + proton  (cytosol)
   Genes: g.209156.CDS.2957

14. cytidine kinase (dTTP:Cytidine), EC 2.7.1.48
   Cytidine + dTTP → CMP + dTDP + proton  (cytosol)
   Genes: g.209156.CDS.2957

15. uridine kinase (GTP:Uridine), EC 2.7.1.48
   GTP + Uridine → GDP + proton + UMP  (cytosol)
   Genes: g.209156.CDS.2957

16. uridine kinase (ITP:Uridine), EC 2.7.1.48
   ITP(3-) + Uridine → proton + IDP(3-) + UMP  (cytosol)
   Genes: g.209156.CDS.2957

17. uridine kinase (UTP:Uridine), EC 2.7.1.48
   Uridine + UTP → proton + UDP + UMP  (cytosol)
   Genes: g.209156.CDS.2957

18. uridine kinase (dCTP:Uridine), EC 2.7.1.48
   dCTP + Uridine → dCDP + proton + UMP  (cytosol)
   Genes: g.209156.CDS.2957

19. uridine kinase (dUTP:Uridine), EC 2.7.1.48
   dUTP + Uridine → dUDP + proton + UMP  (cytosol)
   Genes: g.209156.CDS.2957

20. uridine kinase (dATP:Uridine), EC 2.7.1.48
   dATP + Uridine → dADP + proton + UMP  (cytosol)
   Genes: g.209156.CDS.2957

21. uridine kinase (dGTP:Uridine), EC 2.7.1.48
   dGTP + Uridine → dGDP + proton + UMP  (cytosol)
   Genes: g.209156.CDS.2957

22. uridine kinase (dTTP:Uridine), EC 2.7.1.48
   dTTP + Uridine → dTDP + proton + UMP  (cytosol)
   Genes: g.209156.CDS.2957

23. yUMP synthetase, EC 4.2.1.70
   alpha-D-Ribose 5-phosphate + uracil ⇌ Water + Pseudouridine 5-phosphate  (cytosol)
   Genes: (g.209156.CDS.1298 and g.209156.CDS.5453) or unknown genes and g.209156.CDS.2304 and g.209156.CDS.1659 and g.209156.CDS.1275 and unknown gene)

Subsystem: Pyrimidine synthesis